243061.5 (emmamglass/ProbioticsAndWomensHealth): Glycerolipid metabolism
Organism: Mycobacterium sherrisii
9 reactions and 50 genes.
The model file names no subsystems; reactions are grouped by the subsystem or pathway that their identifiers have in BiGG, VMH, KEGG or MetaCyc, so a group may be only a fragment of its pathway.
Identifiers like mmi:MMAR_1547 are KEGG genes, often of other species, which seem to stand in for this genome's matching genes.

- Triglyceride + H2O <=> 1,2-Diacyl-sn-glycerol + Fatty acid + H+ in the cytosol. Triacylglycerol acylhydrolase (EC 3.1.1.3), encoded by mmi:MMAR_1547 or mab:MAB_4351 or mli:MULP_01676 or rha:RHA1_ro04722 or mdu:MDUV_18600 or mcz:BN45_60087 or mcx:BN42_41116 or mkn:MKAN_22565 or mcz:BN45_60086 or alt:ambt_04840 or mmae:MMARE11_14600.
- CoA + Triglyceride <=> 1,2-Diacyl-sn-glycerol + Acyl-CoA in the cytosol. Acyl-Coa:1,2-Diacyl-Sn-Glycerol O-Acyltransferase (EC 2.3.1.20), encoded by mfj:MFLOJ_38350 or mshg:MSG_02104 or mhad:B586_12985 or rhs:A3Q41_00978 or mfj:MFLOJ_19790 or mfj:MFLOJ_51980 or mfj:MFLOJ_36480 or mfj:MFLOJ_32520 or mthn:4412656_04406 or mfj:MFLOJ_45780 or mfj:MFLOJ_23250 or myn:MyAD_11260 or mdu:MDUV_11680 or mfj:MFLOJ_30990 or mshg:MSG_02673 or mfj:MFLOJ_21730.
- 1,2-Diacyl-sn-glycerol + H2O <=> Carboxylic acid + Glyceride + H+ in the cytosol. Diacylglycerol Acylhydrolase (EC 3.1.1.3, 3.1.1.79), encoded by mmi:MMAR_1547 or mab:MAB_4351 or mli:MULP_01676 or rha:RHA1_ro04722 or mdu:MDUV_18600 or mcz:BN45_60087 or mcx:BN42_41116 or mkn:MKAN_22565 or mcz:BN45_60086 or alt:ambt_04840 or mmae:MMARE11_14600.
- H2O + Glyceride <=> Carboxylic acid + H+ + Glycerol in the cytosol. Monoacylglycerol Acylhydrolase (EC 3.1.1.23, 3.1.1.79), encoded by hoh:Hoch_1698 or dfd:Desfe_0908 or rhw:BFN03_00240.
- ATP + Glycerol <=> ADP + H+ + Glycerol-3-phosphate in the cytosol. ATP:glycerol 3-phosphotransferase (EC 2.7.1.30), encoded by mfj:MFLOJ_39130.
- Glycerol-3-phosphate + H2O => Glycerol + Phosphate in the cytosol. Sn-Glycerol-3-Phosphate Phosphohydrolase (EC 3.1.3.21), encoded by mxe:MYXE_26740 or mfj:MFLOJ_08960 or mhib:MHIB_13000.
- NADP + Glycerol <=> NADPH + H+ + D-Glyceraldehyde in the cytosol. Aldose reductase (EC 1.1.1.2, 1.1.1.21, 1.1.1.372), encoded by pts:CUJ90_31655 or nko:Niako_2459.
- D-Glyceraldehyde + H2O + NAD => Glycerate + NADH + 2 H+ in the cytosol. D-Glyceraldehyde:Nad+ Oxidoreductase (EC 1.2.1.3), encoded by mft:XA26_02710 or sld:T261_0279 or mmal:CKJ54_05745 or mfj:MFLOJ_30930 or mshg:MSG_00310 or myo:OEM_06140 or myo:OEM_15090 or myo:OEM_50510 or ndk:I601_0325 or mit:OCO_12500.
- ATP + 1,2-Diacyl-sn-glycerol <=> ADP + 1,2-diacyl-sn-glycerol 3-phosphate + H+ in the cytosol. ATP:1,2-diacylglycerol 3-phosphotransferase (EC 2.7.1.107), encoded by mfj:MFLOJ_00380 or chih:GWR21_18000 or mgg:MPLG2_1724 or bcn:Bcen_1660.